EMBL GEMs Zunongwangia atlantica 22II14 10F7: Glycine, serine, alanine, and threonine metabolism
Organism: Zunongwangia atlantica 22II14 10F7
3 reactions and 2 genes.
The model file names no subsystems; reactions are grouped by the subsystem or pathway that their identifiers have in BiGG, VMH, KEGG or MetaCyc, so a group may be only a fragment of its pathway.

1. Glycine C acetyltransferase  irreversible (GLYATi), EC 2.3.1.37
   L-2-Amino-3-oxobutanoate + CoA → Acetyl-CoA + Glycine  (cytosol)
   Genes: WP_084842227.1

2. L-allo-Threonine Aldolase (THRA2i), EC 4.1.2.5
   L-Allo-threonine → Acetaldehyde + Glycine  (cytosol)
   Genes: WP_084842686.1

3. Threonine aldolase (THRAi), EC 4.1.2.5
   L-Threonine → Acetaldehyde + Glycine  (cytosol)
   Genes: WP_084842686.1

Genes: WP_084842227.1, WP_084842686.1